A KEGG organism pathway
Organism: Myotis lucifugus (little brown bat) (Eukaryotes > Animals > Mammals > Chiroptera)
Derived from the reference map by orthology, which does not show that the pathway is active here.

## Interactions and regulation (reference wiring, genes placed by orthology)
  Key: -> activation, -| inhibition, => induced expression, =| repressed expression, --- binding, -+- dissociation, ..> indirect effect, -/- lost interaction, ... state change.
  ATP6V1A group (ATP6V1A, ATP6V1B1, ATP6V1B2, ATP6V1C2, ATP6V1C1, ATP6V1D, ATP6V1E1, ATP6V1E2, ATP6V1F, ATP6V1G1, ATP6V0E1, ATP6V0A4, ATP6V0A1, TCIRG1, ATP6V0A2, ATP6V0D1, ATP6V0D2, ATP6V1H, ATP6AP1, ATP6V0C, ATP6V0B, 102425122 [ATPeV1E], 102430094 [ATPeV1G], 102435006 [ATPeV0A], 102426166 [ATPeV0C], 102429506 [ATPeV0C]) -> H+ (phosphorylation)
  ERO1A -> PDIA4
  GNAS/102433989 [GNAS] -> ADCY3/ADCY9
  KCNQ1 -> Potassium cation (phosphorylation)
  KCNQ1 -> PRKACA/PRKACB; SLC12A2; ADCY3/ADCY9 (phosphorylation) via 3',5'-Cyclic AMP
  PRKACA/PRKACB -> ADCY3/ADCY9 (phosphorylation) via 3',5'-Cyclic AMP
  PRKACA/PRKACB -> CFTR (phosphorylation)
  CFTR -> Cl- (phosphorylation)
  SLC12A2 -> Potassium cation; Sodium cation; Cl- (phosphorylation)
  SLC12A2 -> PRKACA/PRKACB; ADCY3/ADCY9 (phosphorylation) via 3',5'-Cyclic AMP
  PRKCA -> PLCG1/PLCG2 (phosphorylation) via Diacylglycerol
  PRKCA -> 102425233 [ACTB_G1]/102433374 [ACTB_G1] (phosphorylation)

## Genes
  PLCG1 (102421330): 1-phosphatidylinositol 4,5-bisphosphate phosphodiesterase gamma-1 isoform X1 [K01116; EC 3.1.4.11]
  ATP6V1H (102424885): V-type proton ATPase subunit H isoform X1 [K02144]
  ATP6V1A (102427446): V-type proton ATPase catalytic subunit A isoform X1 [K02145; EC 7.1.2.2]
  ATP6V0D1 (102434740): V-type proton ATPase subunit d 1 [K02146]
  ATP6V0D2 (102442810): V-type proton ATPase subunit d 2 [K02146]
  ATP6V1B1 (102425415): V-type proton ATPase subunit B, kidney isoform [K02147]
  ATP6V1B2 (102439179): V-type proton ATPase subunit B, brain isoform isoform X1 [K02147]
  ATP6V1C2 (102428837): V-type proton ATPase subunit C 2 isoform X2 [K02148]
  ATP6V1C1 (102442571): V-type proton ATPase subunit C 1 isoform X1 [K02148]
  ATP6V1D (102427644): V-type proton ATPase subunit D isoform X1 [K02149]
  ATP6V1E1 (102420621): V-type proton ATPase subunit E 1 isoform X1 [K02150]
  102425122: V-type proton ATPase subunit E 1-like isoform X1 [K02150]
  ATP6V1E2 (102438262): V-type proton ATPase subunit E 2 [K02150]
  ATP6V1F (102427002): V-type proton ATPase subunit F [K02151]
  ATP6V1G1 (102422711): V-type proton ATPase subunit G 1 [K02152]
  102430094: V-type proton ATPase subunit G 3 [K02152]
  ATP6V0E1 (102423809): V-type proton ATPase subunit e 1 [K02153]
  ATP6V0A4 (102419050): LOW QUALITY PROTEIN: V-type proton ATPase 116 kDa subunit a [K02154]
  ATP6V0A1 (102421280): V-type proton ATPase 116 kDa subunit a isoform X1 [K02154]
  TCIRG1 (102424559): LOW QUALITY PROTEIN: V-type proton ATPase 116 kDa subunit a [K02154]
  ATP6V0A2 (102434782): V-type proton ATPase 116 kDa subunit a [K02154]
  102435006: LOW QUALITY PROTEIN: V-type proton ATPase 116 kDa subunit a-like [K02154]
  102426166: V-type H+-transporting ATPase 16kDa proteolipid subunit [K02155]
  102429506: V-type H+-transporting ATPase 16kDa proteolipid subunit [K02155]
  ATP6V0C (102430553): V-type proton ATPase 16 kDa proteolipid subunit [K02155]
  PRKCA (102438932): protein kinase C alpha type isoform X2 [K02677; EC 2.7.11.13]
  ATP6V0B (102440366): V-type proton ATPase 21 kDa proteolipid subunit [K03661]
  ATP6AP1 (102441095): V-type proton ATPase subunit S1 [K03662]
  PRKACA (102417960): LOW QUALITY PROTEIN: cAMP-dependent protein kinase catalytic subunit alpha [K04345; EC 2.7.11.11]
  PRKACB (102437773): cAMP-dependent protein kinase catalytic subunit beta isoform X1 [K04345; EC 2.7.11.11]
  GNAS (102428502): guanine nucleotide-binding protein G(s) subunit alpha isoforms short isoform X11 [K04632]
  102433989: neuroendocrine secretory protein 55-like [K04632]
  KCNQ1 (102437577): potassium voltage-gated channel subfamily KQT member 1 [K04926]
  CFTR (102419125): cystic fibrosis transmembrane conductance regulator isoform X2 [K05031; EC 5.6.1.6]
  102425233: actin, cytoplasmic 2 [K05692]
  102433374: actin, cytoplasmic 1-like [K05692]
  TJP1 (102423361): LOW QUALITY PROTEIN: tight junction protein ZO-1 [K05701]
  PLCG2 (102420000): 1-phosphatidylinositol 4,5-bisphosphate phosphodiesterase gamma-2 isoform X2 [K05859; EC 3.1.4.11]
  TJP2 (102440160): tight junction protein 2 [K06098]
  SEC61G (102418238): protein transport protein Sec61 subunit gamma [K07342]
  ARF1 (102422025): ADP-ribosylation factor 1 [K07937]
  102427969: ADP-ribosylation factor 2-like [K07937]
  ADCY3 (102442682): adenylate cyclase type 3 [K08043; EC 4.6.1.1]
  ADCY9 (102422477): adenylate cyclase type 9 isoform X1 [K08049; EC 4.6.1.1]
  SEC61B (102432558): protein transport protein Sec61 subunit beta [K09481]
  PDIA4 (102418654): protein disulfide-isomerase A4 [K09582; EC 5.3.4.1]
  KDELR3 (102435173): ER lumen protein-retaining receptor 3 [K10949]
  KDELR2 (102436483): LOW QUALITY PROTEIN: ER lumen protein-retaining receptor 2 [K10949]
  ERO1A (102441759): ERO1-like protein alpha isoform X1 [K10950; EC 1.8.4.-]
  SLC12A2 (102438553): LOW QUALITY PROTEIN: solute carrier family 12 member 2 [K10951]
  SEC61A2 (102420054): LOW QUALITY PROTEIN: protein transport protein Sec61 subunit alpha [K10956]
  SEC61A1 (102426711): protein transport protein Sec61 subunit alpha [K10956]

This pathway is Vibrio cholerae infection - Myotis lucifugus (little brown bat).
KEGG pathway mlf05110
Class: Human Diseases > Infectious disease: bacterial
